One subsystem of Path2Models BMID000000140827, a genome-scale metabolic model of Sulfurovum sp. (strain NBC37-1): 17 reactions and 31 genes.
The model assigns no subsystems; reactions are grouped by the KEGG pathway of their KEGG reaction, so a group may be only a fragment of its pathway. Arrows are two-way because the pipeline did not curate directions.

1. CDP-diacylglycerol:L-serine 3-phosphatidyltransferase, EC 2.7.8.8
   H(+) + CMP + 3-sn-phosphatidyl-L-serine ⇌ a CDP-diacylglycerol + L-serine  (intracellular)
   Genes: SUN_1954 or SUN_2216 or MetaCyc_GH25_1986_MONOMER or MetaCyc_GH25_2251_MONOMER
   KEGG R01800

2. CTP:phosphatidate cytidyltransferase, EC 2.7.7.41
   H(+) + diphosphate(3-) + a CDP-diacylglycerol ⇌ H(+) + a 1,2-diacylglycerol-3-phosphate + CTP(3-)  (intracellular)
   Genes: SUN_0145 or MetaCyc_GH25_154_MONOMER
   KEGG R01799

3. acyl-CoA:1-acyl-sn-glycerol-3-phosphate 2-O-acyltransferase, EC 2.3.1.51
   a 1,2-diacylglycerol-3-phosphate + CoA ⇌ 1-acyl-sn-glycerol 3-phosphate + acyl-CoA  (intracellular)
   Genes: SUN_1465 or MetaCyc_GH25_1487_MONOMER
   KEGG R02241

4. acyl-CoA:sn-glycerol-3-phosphate 1-O-acyltransferase, EC 2.3.1.15
   CoA + 1-acyl-sn-glycerol 3-phosphate ⇌ acyl-CoA + sn-glycerol 3-phosphate(2-)  (intracellular)
   Genes: SUN_1981 or SUN_2049 or MetaCyc_GH25_2014_MONOMER or MetaCyc_GH25_2082_MONOMER
   KEGG R00851

5. sn-Glycerol-3-phosphate:NAD+ 2-oxidoreductase, EC 1.1.1.261, 1.1.1.8, 1.1.1.94
   H(+) + NADH(2-) + glycerone phosphate ⇌ sn-glycerol 3-phosphate(2-) + NAD(+)  (intracellular)
   Genes: SUN_1577
   KEGG R00842

6. sn-Glycerol-3-phosphate:NADP+ 2-oxidoreductase, EC 1.1.1.261, 1.1.1.94
   H(+) + NADPH + glycerone phosphate ⇌ NADP(+) + sn-glycerol 3-phosphate(2-)  (intracellular)
   Genes: SUN_1577 or MetaCyc_GH25_1599_MONOMER
   KEGG R00844

7. Phosphatidylglycerophosphate phosphohydrolase, EC 3.1.3.27
   H2O + 3-(3-sn-phosphatidyl)-sn-glycerol 1-phosphate ⇌ sn-glycerol 3-phosphate(2-) + phosphate  (intracellular)
   Genes: SUN_0519 or MetaCyc_GH25_528_MONOMER
   KEGG R02029

8. CDP-diacylglycerol:sn-glycerol-3-phosphate 3-phosphatidyltransferase, EC 2.7.8.5
   H(+) + CMP + 3-(3-sn-phosphatidyl)-sn-glycerol 1-phosphate ⇌ a CDP-diacylglycerol + sn-glycerol 3-phosphate(2-)  (intracellular)
   Genes: SUN_0807 or SUN_1448 or MetaCyc_GH25_822_MONOMER or MetaCyc_GH25_1470_MONOMER
   KEGG R01801

9. CDP-diacylglycerol:phosphatidylglycerol 3-phosphatidyltransferase, EC 2.7.8.-, 2.7.8.5
   H(+) + CMP + a cardiolipin ⇌ a CDP-diacylglycerol + sn-glycerol 3-phosphate(2-)  (intracellular)
   Genes: SUN_1001 or MetaCyc_GH25_1016_MONOMER
   KEGG R02030

10. R07390, EC 2.7.8.-
   alditol + a cardiolipin ⇌ 2 sn-glycerol 3-phosphate(2-)  (intracellular)
   Genes: SUN_1001 or MetaCyc_GH25_1016_MONOMER
   KEGG R07390

11. ATP:1,2-diacylglycerol 3-phosphotransferase, EC 2.7.1.107
   H(+) + a 1,2-diacylglycerol-3-phosphate + ADP ⇌ ATP + 1,2-diacyl-sn-glycerol  (intracellular)
   Genes: SUN_0415 or MetaCyc_GH25_424_MONOMER
   KEGG R02240

12. 1,2-diacyl-sn-glycerol 3-phosphate phosphohydrolase, EC 3.1.3.4, 3.1.3.81
   1,2-diacyl-sn-glycerol + phosphate ⇌ a 1,2-diacylglycerol-3-phosphate + H2O  (intracellular)
   Genes: SUN_0415
   KEGG R02239

13. CTP:1,2-diacyl-sn-glycerol 3-phosphotransferase, EC 2.7.1.174
   H(+) + a 1,2-diacylglycerol-3-phosphate + CDP ⇌ 1,2-diacyl-sn-glycerol + CTP(3-)  (intracellular)
   Genes: SUN_0415
   KEGG R09944

14. L-1-phosphatidylethanolamine:L-serine phosphatidyltransferase, EC 2.7.8.29
   ethanolamine + 3-sn-phosphatidyl-L-serine ⇌ sn-glycero-3-phosphoethanolamine zwitterion + L-serine  (intracellular)
   Genes: SUN_0887 or SUN_1079
   KEGG R07376

15. Phsophatidyl-L-serine carboxy-lyase, EC 4.1.1.65
   H(+) + 3-sn-phosphatidyl-L-serine ⇌ CO(2) + sn-glycero-3-phosphoethanolamine zwitterion  (intracellular)
   Genes: SUN_0887 or SUN_1079 or MetaCyc_GH25_898_MONOMER or MetaCyc_GH25_1094_MONOMER
   KEGG R02055

16. 2-Acyl-sn-glycero-3-phosphoethanolamine O-acyltransferase, EC 2.3.1.40
   2-acyl-sn-glycero-3-phosphoethanolamine + acyl-[acyl-carrier protein] ⇌ sn-glycero-3-phosphoethanolamine zwitterion + holo-[acyl-carrier protein]  (intracellular)
   Genes: SUN_1164 or MetaCyc_GH25_1179_MONOMER
   KEGG R04864

17. Geranylgeranyl diphosphate:sn-glyceryl phosphate geranylgeranyltransferase, EC 2.5.1.41
   diphosphate(3-) + sn-3-O-(geranylgeranyl)glycerol 1-phosphate(2-) ⇌ sn-glycerol 1-phosphate(2-) + Geranylgeranyl diphosphate  (intracellular)
   Genes: MetaCyc_GH25_2250_MONOMER
   KEGG R04158

Subsystem: Glycerophospholipid metabolism